FMN biosynthesis in Halopseudomonas pachastrellae

Class: Cofactor biosynthesis. Proteins placed by automatic annotation (unreviewed entries).

Sub-pathway: FMN from riboflavin (ATP route)
Step 1 of 1: riboflavin kinase (EC 2.7.1.26); FAD synthase (EC 2.7.7.2). Genes: BXT89_04955 (A0A1S8DHK1)
  riboflavin + ATP = FMN + ADP + H(+) [RHEA:14357]
  FMN + ATP + H(+) = FAD + diphosphate [RHEA:17237]
